A KEGG organism pathway
Organism: Cellulomonas iranensis (Prokaryotes > Bacteria > Actinomycetota > Cellulomonas)
Derived from the reference map by orthology, which does not show that the pathway is active here.

[Genes]
rpoB (LFM56_04695): DNA-directed RNA polymerase subunit beta [K03043; EC 2.7.7.6]
LFM56_04700: DNA-directed RNA polymerase subunit beta' [K03046; EC 2.7.7.6]
LFM56_04875: DNA-directed RNA polymerase subunit alpha [K03040; EC 2.7.7.6]
rpoZ (LFM56_08980): DNA-directed RNA polymerase subunit omega [K03060; EC 2.7.7.6]

Name of this pathway: RNA polymerase - Cellulomonas iranensis
KEGG pathway cira03020
Class: Genetic Information Processing > Transcription
